Cell cycle organisation > mitosis and meiosis > metaphase to anaphase transition > Anaphase-Promoting Complex/Cyclosome (APC/C)-dependent ubiquitination > APC/C E3 ubiquitin protein ligase complex > catalytic core subcomplex > component APC11
Triticum dicoccoides, MapMan bin assignment (PLAZA 5.0)

Identifier: 13.3.3.1.1.3.3
Parent bin: Cell cycle organisation > mitosis and meiosis > metaphase to anaphase transition > Anaphase-Promoting Complex/Cyclosome (APC/C)-dependent ubiquitination > APC/C E3 ubiquitin protein ligase complex > catalytic core subcomplex

Genes assigned to this bin (4):
- LOC119312510 (anaphase-promoting complex subunit 11-like)
- LOC119303807 (anaphase-promoting complex subunit 11)
- TRIDC4AG016320
- TRIDC4BG032630
